FAD biosynthesis in Colwellia demingiae

Class: Cofactor biosynthesis. Proteins placed by automatic annotation (unreviewed entries).

Sub-pathway: FAD from FMN
Step 1 of 1: FAD synthase (EC 2.7.7.2); riboflavin kinase (EC 2.7.1.26). Genes: ribF (ESZ36_07515, A0A5C6QL98)
  FMN + ATP + H(+) = FAD + diphosphate [RHEA:17237]
  riboflavin + ATP = FMN + ADP + H(+) [RHEA:14357]
